Protein biosynthesis > aminoacyl-tRNA synthetase activities > glycine-tRNA ligase
Zea mays, MapMan bin assignment (MapMan store resource 537)

Identifier: 17.2.9
Parent bin: Protein biosynthesis > aminoacyl-tRNA synthetase activities

Genes assigned to this bin (3):
- LOC113687172 (glycine--tRNA ligase, mitochondrial)
- LOC103643028 (glycine--tRNA ligase, mitochondrial 1)
- LOC100383520 (Glycine--tRNA ligase mitochondrial 1)
